Organism: Paracandidimonas soli. Proteins placed by automatic annotation (unreviewed entries).

Sub-pathway: dimethylallyl diphosphate from (2E)-4-hydroxy-3-methylbutenyl diphosphate
Step 1 of 1: 4-hydroxy-3-methylbut-2-enyl diphosphate reductase (EC 1.17.7.4). Genes: ispH (EV686_102331, A0A4R3VD96)
  dimethylallyl diphosphate + 2 oxidized [2Fe-2S]-[ferredoxin] + H2O = (2E)-4-hydroxy-3-methylbut-2-enyl diphosphate + 2 reduced [2Fe-2S]-[ferredoxin] + 2 H(+) [RHEA:24825]
  isopentenyl diphosphate + 2 oxidized [2Fe-2S]-[ferredoxin] + H2O = (2E)-4-hydroxy-3-methylbut-2-enyl diphosphate + 2 reduced [2Fe-2S]-[ferredoxin] + 2 H(+) [RHEA:24488]

Pathway: dimethylallyl diphosphate biosynthesis (isoprenoid biosynthesis) in Paracandidimonas soli.
